# Riboflavin metabolism - Pectobacterium odoriferum
KEGG pathway pcv00740
Organism: Pectobacterium odoriferum (Prokaryotes > Bacteria > Enterobacteria > Pectobacterium)
The steps and any description are KEGG's general ones. This genome's genes are matched to them by orthology.
Class: Metabolism > Metabolism of cofactors and vitamins

## Riboflavin biosynthesis, plants and bacteria, GTP => riboflavin/FMN/FAD (module M00125, complete in this genome)
(1) GTP => 2,5-Diamino-6-(5-phospho-D-ribosylamino)pyrimidin-4(3H)-one. GTP + 4 H2O <=> Formate + 2,5-Diamino-6-(5-phospho-D-ribosylamino)pyrimidin-4(3H)-one + 2 Orthophosphate (R00425, EC 3.5.4.25). Catalysed by GTP cyclohydrolase II: ribA (BCS7_11910).
(2) 2,5-Diamino-6-(5-phospho-D-ribosylamino)pyrimidin-4(3H)-one => 5-Amino-6-(5'-phosphoribosylamino)uracil. 2,5-Diamino-6-(5-phospho-D-ribosylamino)pyrimidin-4(3H)-one + H2O <=> 5-Amino-6-(5'-phosphoribosylamino)uracil + Ammonia (R03459, EC 3.5.4.26). Catalysed by diaminohydroxyphosphoribosylaminopyrimidine deaminase / 5-amino-6-(5-phosphoribosylamino)uracil reductase: ribD (BCS7_05365).
(3) 5-Amino-6-(5'-phosphoribosylamino)uracil => 5-Amino-6-(5'-phospho-D-ribitylamino)uracil. 5-Amino-6-(5'-phospho-D-ribitylamino)uracil + NADP+ <=> 5-Amino-6-(5'-phosphoribosylamino)uracil + NADPH + H+ (R03458, EC 1.1.1.193). Catalysed by diaminohydroxyphosphoribosylaminopyrimidine deaminase / 5-amino-6-(5-phosphoribosylamino)uracil reductase: ribD.
(4) 5-Amino-6-(5'-phospho-D-ribitylamino)uracil => 5-Amino-6-(1-D-ribitylamino)uracil. 5-Amino-6-(5'-phospho-D-ribitylamino)uracil + H2O <=> 5-Amino-6-(1-D-ribitylamino)uracil + Orthophosphate (R07280, EC 3.1.3.104). Catalysed by FMN hydrolase / 5-amino-6-(5-phospho-D-ribitylamino)uracil phosphatase: BCS7_19850.
(5) New starting compound: D-Ribulose 5-phosphate => L-3,4-Dihydroxybutan-2-one 4-phosphate. D-Ribulose 5-phosphate <=> L-3,4-Dihydroxybutan-2-one 4-phosphate + Formate (R07281, EC 4.1.99.12). Catalysed by 3,4-dihydroxy 2-butanone 4-phosphate synthase: ribB (BCS7_03980).
(6) 5-Amino-6-(1-D-ribitylamino)uracil + L-3,4-Dihydroxybutan-2-one 4-phosphate => 6,7-Dimethyl-8-(D-ribityl)lumazine. 5-Amino-6-(1-D-ribitylamino)uracil + L-3,4-Dihydroxybutan-2-one 4-phosphate <=> 6,7-Dimethyl-8-(D-ribityl)lumazine + 2 H2O + Orthophosphate (R04457, EC 2.5.1.78). Catalysed by 6,7-dimethyl-8-ribityllumazine synthase: ribH (BCS7_05370).
(7) 6,7-Dimethyl-8-(D-ribityl)lumazine => Riboflavin. 2 6,7-Dimethyl-8-(D-ribityl)lumazine <=> Riboflavin + 5-Amino-6-(1-D-ribitylamino)uracil (R00066, EC 2.5.1.9). Catalysed by riboflavin synthase: BCS7_12005.
(8) Riboflavin => FMN. ATP + Riboflavin <=> ADP + FMN (R00549, EC 2.7.1.26). Catalysed by riboflavin kinase / FMN adenylyltransferase: BCS7_18290.
(9) FMN => FAD. ATP + FMN <=> Diphosphate + FAD (R00161, EC 2.7.7.2). Catalysed by riboflavin kinase / FMN adenylyltransferase: BCS7_18290.

## Further reactions
* FMN => Riboflavin. FMN + H2O <=> Riboflavin + Orthophosphate (R00548, EC 3.1.3.102). Catalysed by FMN hydrolase / 5-amino-6-(5-phospho-D-ribitylamino)uracil phosphatase: BCS7_19850.
* Riboflavin => Reduced riboflavin. Reduced riboflavin + NADP+ <=> Riboflavin + NADPH + H+ (R05707, EC 1.5.1.41). Catalysed by NAD(P)H-flavin reductase: fre (BCS7_00830), BCS7_01650.
* FMN => Reduced FMN. Reduced FMN + NAD+ <=> FMN + NADH + H+ (R05705, EC 1.5.1.39, 1.5.1.41). Catalysed by NAD(P)H-flavin reductase: fre, BCS7_01650; FMN reductase [NAD(P)H]: BCS7_01755.
* Dimethylallyl phosphate + Reduced FMN => Prenylated FMNH2. Dimethylallyl phosphate + Reduced FMN <=> Prenylated FMNH2 + Orthophosphate (R11225, EC 2.5.1.129). Catalysed by flavin prenyltransferase: BCS7_14255.
* FMN => Reduced FMN. Reduced FMN + NADP+ <=> FMN + NADPH + H+ (R05706, EC 1.5.1.39). Catalysed by FMN reductase [NAD(P)H]: BCS7_01755.
* Riboflavin => Reduced riboflavin. Reduced riboflavin + NAD+ <=> Riboflavin + NADH + H+ (R09750, EC 1.5.1.41). Catalysed by NAD(P)H-flavin reductase: fre, BCS7_01650.
* Dimethylallyl diphosphate => Dimethylallyl phosphate. Dimethylallyl diphosphate + H2O <=> Dimethylallyl phosphate + Orthophosphate (R12896, EC 3.6.1.-). Catalysed by ADP-ribose diphosphatase: nudF (BCS7_01625); phosphatase NudJ: BCS7_09655.
* Prenol => Dimethylallyl phosphate. Prenol + ATP <=> Dimethylallyl phosphate + ADP (R12897, EC 2.7.1.-). Catalysed by hydroxyethylthiazole kinase: BCS7_15150.

## Modules complete in this genome
* Riboflavin biosynthesis, plants and bacteria, GTP => riboflavin/FMN/FAD (M00125)
